MapMan bin: Multi-process regulation > Rop-GTPase regulatory system > ROP GTPase effector activities
Species: Actinidia chinensis
Database: MapMan bin assignment (PLAZA 5.0)
Identifier: 27.4.5
Parent bin: Multi-process regulation > Rop-GTPase regulatory system
Child terms with annotated genes: Multi-process regulation > Rop-GTPase regulatory system > ROP GTPase effector activities > GTPase effector (RIP) (6); Multi-process regulation > Rop-GTPase regulatory system > ROP GTPase effector activities > GTPase effector (RIC) (10); Multi-process regulation > Rop-GTPase regulatory system > ROP GTPase effector activities > GTPase effector (BDR) (12)

Multi-process regulation > Rop-GTPase regulatory system > ROP GTPase effector activities > GTPase effector (RIP) (6):
Actinidia12841 Actinidia11224 Actinidia03751 Actinidia35175 Actinidia19714 Actinidia04591

Multi-process regulation > Rop-GTPase regulatory system > ROP GTPase effector activities > GTPase effector (RIC) (10):
Actinidia32963, Actinidia37528, Actinidia11843, Actinidia39912, Actinidia35798, Actinidia35925, Actinidia30148, Actinidia13038, Actinidia26945, Actinidia20819

Multi-process regulation > Rop-GTPase regulatory system > ROP GTPase effector activities > GTPase effector (BDR) (12):
Actinidia34384, Actinidia38602, Actinidia12751, Actinidia15317, Actinidia26207, Actinidia00398, Actinidia10178, Actinidia17291, Actinidia27980, Actinidia22674, Actinidia04376, Actinidia22555
